Organism: Rattus norvegicus (translated from human by orthology)

Regulation collected from pathway and interaction resources:
1. A6J4J4 acts on [this gene product] [SPIKE; PMID 17525332]
2. Signalling regulators without a cited paper, each activates [this gene product]: Casp8 [Cui2007, Wang]
3. Signalling regulators without a cited paper, each activates (majority of sources) or inhibits [this gene product]: Traf2 [Cui2007, Wang]
4. Binding partners, no direction known: A0A8I6A5Y0 [KEGG, Wang]; Chmp1a [DIP, HINT, HPRD, HuRI; PMID 17928862, 14505570]; Chmp2a [HINT, HPRD; PMID 14505570, 15173323]; Chmp2b [DIP, HINT; PMID 17928862]; Chmp5 [HuRI, IntAct, KEGG, Wang; PMID 25416956, 32296183]; Ist1 [ELM, HINT; PMID 25657007, 26011858]; Vps4a [HINT, HPRD; PMID 11563910, 12594041, 33961781]

Target: Vps4b
Identifier: A0A8I6GH80